Amino acid metabolism > biosynthesis > shikimate family > phenylalanine and tyrosine > chorismate mutase
Daucus carota, MapMan bin assignment (PLAZA 5.0)

Identifier: 4.1.5.2.1
Parent bin: Amino acid metabolism > biosynthesis > shikimate family > phenylalanine and tyrosine

Genes assigned to this bin (3):
- DCAR_005556
- DCAR_022859
- DCAR_025402
